Organism: Cucumis melo

Inferred computationally, by protein orthology, from the curated rice pathway; names of forms and residue numbers follow that pathway's proteins.

Steps, following the curated links (steps without a link are placed after those that make their inputs):

Step 1. phosphatidylglycerol-phosphate+H2O-->phosphatidyl-glycerol+phosphate
Inputs: H2O [mitochondrial matrix] + Phosphatidylglycerol phosphate [mitochondrial inner membrane]
Outputs: Pi [mitochondrial matrix] + L-1-phosphatidyl-glycerol [mitochondrial inner membrane]
Catalysed by: Phosphatidylglycerophosphatase (LOC103491381) [mitochondrial matrix], phosphatidylglycerophosphatase activity (EC 3.1.3.27)
Where:
  L-1-phosphatidyl-glycerol = an L-1-phosphatidyl-glycerol
Next: step 2

Step 2. phosphatidyl-glycerol+CDP-diacylglycerol-->Cardiolipin+CMP
Inputs: L-1-phosphatidyl-glycerol [mitochondrial inner membrane] + CDP-DAG [mitochondrial inner membrane]
Outputs: cardiolipin [mitochondrial inner membrane] + CMP [mitochondrial matrix]
Catalysed by: LOC103488733 [mitochondrial inner membrane], cardiolipin synthase activity (EC 2.7.8)
Where:
  CDP-DAG = CDP-diacylglycerol(2-)
  CMP = cytidine 5'-monophosphate(2-)

Step 3. CDP-DAG synthesis
Inputs: CTP [cytosol] + PA [cytosol]
Outputs: CDP-DAG [endoplasmic reticulum membrane] + PPi [cytosol]
Catalysed by: Homologues of phosphatidate cytidylyltransferase [endoplasmic reticulum membrane], phosphatidate cytidylyltransferase activity (EC 2.7.7.41)
Where:
  PA = phosphatidate(2-)
  Homologues of phosphatidate cytidylyltransferase = any of LOC103484653, LOC103498219
Follows, from another pathway: Synthesis of phosphatidic acid
Leads on, in another pathway, to: Synthesis of phosphatidylserine

Genes (4): LOC103484653, LOC103488733, LOC103491381, LOC103498219

These steps make up the pathway: Cardiolipin biosynthesis
Plant Reactome R-CML-1119260; GO: cardiolipin biosynthetic process (GO:0032049)

Part of: Fatty acid and lipid metabolism